# Secondary metabolism > terpenoids > carotenoid biosynthesis > xanthophylls > carotenoid hydroxylase activities > carotenoid beta-ring hydroxylase (BCH)

Organism: Ananas comosus
Source: MapMan bin assignment (PLAZA 5.0)

Genes assigned to this bin (1):
- Aco016606

Identifier: 9.1.6.2.1.1
Parent bin: Secondary metabolism > terpenoids > carotenoid biosynthesis > xanthophylls > carotenoid hydroxylase activities
